Regulon: AA38G00109 targets
Species: Aethionema arabicum
Database: PlantRegMap
Method: promoter scan with the factor's binding motif, no further support

Genes with the motif in their promoter (504):
AA21G00498, AA30G00191, AA31G00570, AA19G00173, AA13G00028, AA53G01078, AA9G00196, AA40G00326, AA17G00066, AA54G00110, AA102G00063, AA89G00048, AA87G00099, AA41G00034, AA231G00004, AA26G00180, AA40G00601, AA9G00197, AA30G00293, AA61G00315, AA123G00021, AA4G00040, AA17G00056, AA21G00112, AA31G00183,
AA15G00034, AA40G00635, AA6G00009, AA10G00464, AA44G00076, AA4G00098, AA31G00867, AA65G00349, AA26G00358, AA18G00138, AA53G01194, AA55G00053, AA93G00075, AA78G00011, AA26G00391, AA5G00147, AA65G00275, AA8G00142, AA25G00114, AA53G01285, AA31G00141, AA9G00032, AA87G00166, AA63G00046, AA646G00001,
AA96G00036, AA28G00001, AA8G00338, AA39G00195, AA30G00278, AA5G00059, AA44G00698, AA4G00190, AA109G00007, AA53G01048, AA21G00255, AA40G00266, AA66G00023, AA3G00032, AA32G00654, AA12G00008, AA50G00032, AA228G00018, AA37G00011, AA30G00306, AA65G00006, AA30G00088, AA179G00003, AA123G00084, AA53G01191,
AA31G00896, AA9G00031, AA32G01174, AA31G00681, AA49G00040, AA14G00094, AA48G00003, AA39G00214, AA32G00402, AA53G01195, AA20G00040, AA14G00093, AA21G00565, AA61G00528, AA57G00209, AA2G00161, AA44G00075, AA31G00533, AA30G00378, AA17G00105, AA44G00312, AA53G00376, AA90G00061, AA31G00830, AA77G00009,
AA33G00319, AA60G00096, AA26G00089, AA57G00006, AA5G00040, AA15G00130, AA615G00001, AA32G00792, AA34G00006, AA33G00012, AA32G00097, AA1976G00001, AA20G00019, AA31G00142, AA31G00247, AA224G00004, AA31G00885, AA39G00773, AA44G00650, AA19G00308, AA44G00406, AA17G00055, AA39G00491, AA420G00009, AA89G00039,
AA40G00051, AA83G00016, AA39G00707, AA46G00119, AA9G00186, AA63G00011, AA84G00023, AA123G00075, AA16G00070, AA168G00022, AA8G00303, AA31G00639, AA60G00098, AA53G01081, AA44G00539, AA32G01007, AA33G00125, AA55G00037, AA102G00023, AA27G00024, AA44G00077, AA61G00338, AA53G00191, AA96G00093, AA771G00003,
AA31G00139, AA184G00003, AA33G00278, AA9G00131, AA57G00493, AA11G00082, AA10G00364, AA145G00011, AA26G00673, AA123G00147, AA332G00005, AA53G00576, AA5G00204, AA1G00049, AA46G00130, AA129G00005, AA168G00034, AA5G00104, AA53G00190, AA32G00893, AA113G00015, AA53G00417, AA32G00393, AA19G00213, AA11G00106,
AA16G00007, AA10G00393, AA430G00003, AA96G00087, AA9G00043, AA93G00107, AA18G00059, AA32G00251, AA25G00034, AA2019G00001, AA53G00236, AA21G00499, AA57G00319, AA2G00148, AA26G00371, AA60G00196, AA40G00549, AA140G00009, AA118G00054, AA102G00188, AA32G00221, AA40G00331, AA89G00036, AA30G00165, AA53G00699,
AA30G00101, AA26G00044, AA54G00240, AA60G00075, AA9G00183, AA53G00926, AA32G00121, AA32G00265, AA10G00348, AA150G00001, AA93G00194, AA61G00628, AA92G00001, AA140G00002, AA93G00117, AA16G00006, AA93G00262, AA53G00422, AA116G00016, AA40G00670, AA53G00193, AA53G00753, AA26G00245, AA18G00038, AA54G00093,
AA54G00356, AA15G00180, AA44G00513, AA9G00024, AA279G00006, AA40G00587, AA1G00182, AA31G00596, AA53G00192, AA31G00455, AA40G00354, AA21G00057, AA200G00005, AA89G00041, AA61G00385, AA56G00078, AA44G00689, AA40G00207, AA228G00008, AA10G00465, AA31G00048, AA27G00010, AA3G00250, AA15G00054, AA26G00359,
AA54G00223, AA531G00001, AA229G00003, AA53G00440, AA53G00318, AA262G00001, AA26G00671, AA73G00017, AA21G00386, AA163G00010, AA570G00002, AA61G00154, AA21G00263, AA14G00052, AA683G00001, AA32G00475, AA65G00093, AA10G00349, AA61G00467, AA40G00611, AA32G00870, AA5G00264, AA54G00272, AA24G00011, AA53G00514,
AA102G00101, AA11G00031, AA16G00016, AA37G00116, AA44G00310, AA46G00096, AA61G00589, AA93G00121, AA53G00017, AA133G00014, AA53G01193, AA65G00078, AA32G00197, AA21G00566, AA12G00107, AA65G00031, AA15G00161, AA8G00041, AA30G00139, AA32G00181, AA26G00642, AA78G00028, AA32G01163, AA31G00315, AA89G00034,
AA96G00064, AA65G00290, AA19G00159, AA264G00006, AA18G00039, AA33G00325, AA25G00070, AA32G00626, AA123G00058, AA21G00346, AA87G00098, AA26G00445, AA21G00423, AA13G00055, AA27G00049, AA74G00009, AA21G00288, AA31G00479, AA53G01316, AA39G00693, AA32G01131, AA185G00004, AA2G00053, AA888G00002, AA44G00074,
AA53G01027, AA196G00004, AA41G00032, AA39G00331, AA61G00189, AA38G00002, AA39G00422, AA21G00325, AA39G00813, AA29G00212, AA1399G00002, AA3G00014, AA8G00048, AA40G00632, AA33G00179, AA40G00652, AA44G00175, AA33G00139, AA31G00140, AA44G00242, AA71G00004, AA3G00015, AA74G00007, AA75G00001, AA1G00172,
AA26G00323, AA19G00441, AA3G00118, AA186G00003, AA2G00034, AA5G00170, AA32G00911, AA15G00268, AA81G00048, AA254G00008, AA26G00202, AA60G00183, AA8G00143, AA53G01133, AA66G00012, AA102G00228, AA386G00002, AA9G00175, AA20G00012, AA21G00098, AA12G00143, AA44G00140, AA57G00208, AA44G00605, AA33G00258,
AA57G00066, AA87G00349, AA85G00015, AA26G00243, AA21G00038, AA53G00515, AA75G00011, AA1332G00001, AA10G00130, AA16G00134, AA39G00386, AA53G01315, AA21G00114, AA44G00587, AA368G00003, AA33G00079, AA17G00045, AA12G00133, AA6G00120, AA39G00476, AA53G01192, AA44G00318, AA11G00042, AA60G00254, AA127G00015,
AA18G00096, AA13G00104, AA26G00444, AA22G00083, AA39G00766, AA123G00109, AA44G00250, AA41G00039, AA123G00161, AA26G00003, AA32G00173, AA1G00025, AA39G00107, AA32G00107, AA57G00083, AA29G00120, AA102G00082, AA18G00075, AA63G00027, AA21G00462, AA15G00073, AA102G00211, AA19G00249, AA7G00075, AA57G00487,
AA96G00011, AA40G00116, AA32G01126, AA32G01162, AA53G00927, AA53G00267, AA55G00044, AA21G00111, AA61G00155, AA102G00221, AA31G00195, AA7G00001, AA32G01096, AA89G00035, AA93G00060, AA29G00155, AA5G00001, AA27G00022, AA6G00157, AA7G00066, AA87G00075, AA181G00002, AA46G00213, AA61G00659, AA42G00043,
AA135G00013, AA5G00286, AA2G00070, AA53G00629, AA39G00373, AA39G00139, AA42G00047, AA39G00217, AA37G00151, AA184G00004, AA328G00001, AA18G00134, AA26G00745, AA53G01196, AA20G00070, AA32G01168, AA93G00106, AA29G00070, AA10G00473, AA10G00101, AA31G00571, AA93G00064, AA77G00008, AA31G00501, AA4G00196,
AA93G00127, AA57G00456, AA57G00040, AA127G00016, AA42G00019, AA347G00011, AA275G00005, AA26G00002, AA26G00499, AA32G01074, AA32G00933, AA53G01312, AA10G00015, AA57G00394, AA44G00603, AA56G00012, AA131G00036, AA452G00006, AA63G00010, AA61G00529, AA9G00085, AA40G00623, AA57G00300, AA21G00388, AA8G00104,
AA814G00001, AA53G01294, AA31G00163, AA18G00060
